Organism: Populus trichocarpa
Source: MapMan bin assignment (PLAZA 5.0)

Genes assigned to this bin (1):
- LOC7484647 (WD repeat-containing protein VIP3)

MapMan bin: RNA biosynthesis > RNA polymerase II-dependent transcription > transcription elongation > PAF1C transcription initiation and elongation complex > component VIP3/SKI8
Identifier: 15.3.5.1.6
Parent bin: RNA biosynthesis > RNA polymerase II-dependent transcription > transcription elongation > PAF1C transcription initiation and elongation complex
